Valine, leucine and isoleucine degradation - Thalassotalea nanhaiensis
KEGG pathway tnn00280
Organism: Thalassotalea nanhaiensis (Prokaryotes > Bacteria > other Gammaproteobacteria > Thalassotalea)
Projected from a reference pathway through KEGG orthologs, so not all of it need apply to this organism.
Only part of this genome's gene assignments is listed here.
Class: Metabolism > Amino acid metabolism

Leucine degradation, leucine => acetoacetate + acetyl-CoA (module M00036, complete in this genome):
1. L-Leucine <=> 4-Methyl-2-oxopentanoate. L-Leucine + 2-Oxoglutarate <=> 4-Methyl-2-oxopentanoate + L-Glutamate (R01090, EC 2.6.1.42). Catalysed by branched-chain amino acid aminotransferase: RI845_17585.
2. 4-Methyl-2-oxopentanoate + Enzyme N6-(lipoyl)lysine => [Dihydrolipoyllysine-residue (2-methylpropanoyl)transferase] S-(3-methylbutanoyl)dihydrolipoyllysine. 4-Methyl-2-oxopentanoate + Thiamin diphosphate <=> 3-Methyl-1-hydroxybutyl-ThPP + CO2 (R07601, EC 1.2.4.4). Catalysed by 2-oxoisovalerate dehydrogenase E1 component subunit beta: RI845_08575; 2-oxoisovalerate dehydrogenase E1 component: RI845_14655. Then: 3-Methyl-1-hydroxybutyl-ThPP + Enzyme N6-(lipoyl)lysine <=> [Dihydrolipoyllysine-residue (2-methylpropanoyl)transferase] S-(3-methylbutanoyl)dihydrolipoyllysine + Thiamin diphosphate (R07602, EC 1.2.4.4). Catalysed by 2-oxoisovalerate dehydrogenase E1 component subunit beta: RI845_08575; 2-oxoisovalerate dehydrogenase E1 component: RI845_14655.
3. [Dihydrolipoyllysine-residue (2-methylpropanoyl)transferase] S-(3-methylbutanoyl)dihydrolipoyllysine => 3-Methylbutanoyl-CoA + Enzyme N6-(dihydrolipoyl)lysine. Reaction R04097.
4. Enzyme N6-(dihydrolipoyl)lysine => Enzyme N6-(lipoyl)lysine. Enzyme N6-(dihydrolipoyl)lysine + NAD+ <=> Enzyme N6-(lipoyl)lysine + NADH + H+ (R07618, EC 1.8.1.4). Catalysed by dihydrolipoyl dehydrogenase: lpdA (RI845_16135).
5. From the product of step 3: 3-Methylbutanoyl-CoA => 3-Methylcrotonyl-CoA. Reaction R04095.
6. 3-Methylcrotonyl-CoA => 3-Methylglutaconyl-CoA. Reaction R04138.
7. 3-Methylglutaconyl-CoA <=> (S)-3-Hydroxy-3-methylglutaryl-CoA. Reaction R02085.
8. (S)-3-Hydroxy-3-methylglutaryl-CoA => Acetoacetate. (S)-3-Hydroxy-3-methylglutaryl-CoA <=> Acetyl-CoA + Acetoacetate (R01360, EC 4.1.3.4). Catalysed by hydroxymethylglutaryl-CoA lyase: RI845_06965.

Further reactions:
* 3-Methyl-2-oxobutanoic acid + Thiamin diphosphate => 2-Methyl-1-hydroxypropyl-ThPP. 3-Methyl-2-oxobutanoic acid + Thiamin diphosphate <=> 2-Methyl-1-hydroxypropyl-ThPP + CO2 (R07599, EC 1.2.4.4). Catalysed by 2-oxoisovalerate dehydrogenase E1 component subunit beta: RI845_08575; 2-oxoisovalerate dehydrogenase E1 component: RI845_14655.
* 2-Methyl-1-hydroxypropyl-ThPP + Enzyme N6-(lipoyl)lysine <=> [Dihydrolipoyllysine-residue (2-methylpropanoyl)transferase] S-(2-methylpropanoyl)dihydrolipoyllysine + Thiamin diphosphate (R07600, EC 1.2.4.4). Catalysed by 2-oxoisovalerate dehydrogenase E1 component subunit beta: RI845_08575; 2-oxoisovalerate dehydrogenase E1 component: RI845_14655.
* (S)-3-Methyl-2-oxopentanoic acid + Thiamin diphosphate => 2-Methyl-1-hydroxybutyl-ThPP. (S)-3-Methyl-2-oxopentanoic acid + Thiamin diphosphate <=> 2-Methyl-1-hydroxybutyl-ThPP + CO2 (R07603, EC 1.2.4.4). Catalysed by 2-oxoisovalerate dehydrogenase E1 component subunit beta: RI845_08575; 2-oxoisovalerate dehydrogenase E1 component: RI845_14655.
* Enzyme N6-(lipoyl)lysine + 2-Methyl-1-hydroxybutyl-ThPP => [Dihydrolipoyllysine-residue (2-methylpropanoyl)transferase] S-(2-methylbutanoyl)dihydrolipoyllysine + Thiamin diphosphate. 2-Methyl-1-hydroxybutyl-ThPP + Enzyme N6-(lipoyl)lysine <=> [Dihydrolipoyllysine-residue (2-methylpropanoyl)transferase] S-(2-methylbutanoyl)dihydrolipoyllysine + Thiamin diphosphate (R07604, EC 1.2.4.4). Catalysed by 2-oxoisovalerate dehydrogenase E1 component subunit beta: RI845_08575; 2-oxoisovalerate dehydrogenase E1 component: RI845_14655.
* (S)-2-Methylbutanoyl-CoA => 2-Methylbut-2-enoyl-CoA. (S)-2-Methylbutanoyl-CoA + Acceptor <=> 2-Methylbut-2-enoyl-CoA + Reduced acceptor (R03172, EC 1.3.8.1). Catalysed by butyryl-CoA dehydrogenase: RI845_12525.
* 2-Methylbut-2-enoyl-CoA => (2S,3S)-3-Hydroxy-2-methylbutanoyl-CoA. (2S,3S)-3-Hydroxy-2-methylbutanoyl-CoA <=> 2-Methylbut-2-enoyl-CoA + H2O (R04204, EC 4.2.1.17). Catalysed by 3-hydroxyacyl-CoA dehydrogenase / enoyl-CoA hydratase / 3-hydroxybutyryl-CoA epimerase: fadJ (RI845_05335); 3-hydroxyacyl-CoA dehydrogenase / enoyl-CoA hydratase / 3-hydroxybutyryl-CoA epimerase / enoyl-CoA isomerase: fadB (RI845_03605).
* (2S,3S)-3-Hydroxy-2-methylbutanoyl-CoA <=> 2-Methylacetoacetyl-CoA. (2S,3S)-3-Hydroxy-2-methylbutanoyl-CoA + NAD+ <=> 2-Methylacetoacetyl-CoA + NADH + H+ (R04203, EC 1.1.1.35). Catalysed by 3-hydroxyacyl-CoA dehydrogenase / enoyl-CoA hydratase / 3-hydroxybutyryl-CoA epimerase: fadJ; 3-hydroxyacyl-CoA dehydrogenase / enoyl-CoA hydratase / 3-hydroxybutyryl-CoA epimerase / enoyl-CoA isomerase: fadB.
* 2-Methylacetoacetyl-CoA => Propanoyl-CoA + Acetyl-CoA. Propanoyl-CoA + Acetyl-CoA <=> CoA + 2-Methylacetoacetyl-CoA (R00927, EC 2.3.1.16). Catalysed by acetyl-CoA acyltransferase: fadA (RI845_03610), fadI (RI845_05330).
* Acetyl-CoA <=> Acetoacetyl-CoA. 2 Acetyl-CoA <=> CoA + Acetoacetyl-CoA (R00238, EC 2.3.1.16, 2.3.1.9). Catalysed by acetyl-CoA C-acetyltransferase: RI845_06995; acetyl-CoA acyltransferase: fadA, fadI.
* 2-Methylpropanoyl-CoA => 2-Methylprop-2-enoyl-CoA. 2-Methylpropanoyl-CoA + Acceptor <=> 2-Methylprop-2-enoyl-CoA + Reduced acceptor (R02661, EC 1.3.8.1). Catalysed by butyryl-CoA dehydrogenase: RI845_12525.
* 2-Methylprop-2-enoyl-CoA => (S)-3-Hydroxyisobutyryl-CoA. 2-Methylprop-2-enoyl-CoA + H2O <=> (S)-3-Hydroxyisobutyryl-CoA (R04224, EC 4.2.1.17). Catalysed by 3-hydroxyacyl-CoA dehydrogenase / enoyl-CoA hydratase / 3-hydroxybutyryl-CoA epimerase: fadJ; 3-hydroxyacyl-CoA dehydrogenase / enoyl-CoA hydratase / 3-hydroxybutyryl-CoA epimerase / enoyl-CoA isomerase: fadB.
* (S)-3-Hydroxyisobutyrate <=> (S)-Methylmalonate semialdehyde. (S)-3-Hydroxyisobutyrate + NAD+ <=> (S)-Methylmalonate semialdehyde + NADH + H+ (R05066, EC 1.1.1.31). Catalysed by 3-hydroxyisobutyrate dehydrogenase: mmsB (RI845_07015).
* (S)-Methylmalonate semialdehyde => Methylmalonate. (S)-Methylmalonate semialdehyde + NAD+ + H2O <=> Methylmalonate + NADH + H+ (R03869, EC 1.2.1.3). Catalysed by aldehyde dehydrogenase (NAD+): RI845_13055.
* 3-Methylcrotonyl-CoA <=> 3-Hydroxyisovaleryl-CoA. 3-Hydroxyisovaleryl-CoA <=> 3-Methylcrotonyl-CoA + H2O (R04137, EC 4.2.1.17). Catalysed by 3-hydroxyacyl-CoA dehydrogenase / enoyl-CoA hydratase / 3-hydroxybutyryl-CoA epimerase: fadJ; 3-hydroxyacyl-CoA dehydrogenase / enoyl-CoA hydratase / 3-hydroxybutyryl-CoA epimerase / enoyl-CoA isomerase: fadB.
* L-Valine <=> 3-Methyl-2-oxobutanoic acid. L-Valine + 2-Oxoglutarate <=> 3-Methyl-2-oxobutanoic acid + L-Glutamate (R01214, EC 2.6.1.42). Catalysed by branched-chain amino acid aminotransferase: RI845_17585.
* 2-Methyl-3-oxopropanoate => Propanoyl-CoA. 2-Methyl-3-oxopropanoate + CoA + NAD+ <=> Propanoyl-CoA + CO2 + NADH + H+ (R00922, EC 1.2.1.27). Catalysed by malonate-semialdehyde dehydrogenase (acetylating) / methylmalonate-semialdehyde dehydrogenase: RI845_01480.
* L-Isoleucine <=> (S)-3-Methyl-2-oxopentanoic acid. L-Isoleucine + 2-Oxoglutarate <=> (S)-3-Methyl-2-oxopentanoic acid + L-Glutamate (R02199, EC 2.6.1.42). Catalysed by branched-chain amino acid aminotransferase: RI845_17585.
* L-3-Aminoisobutanoate <=> (S)-Methylmalonate semialdehyde. L-3-Aminoisobutanoate + 2-Oxoglutarate <=> (S)-Methylmalonate semialdehyde + L-Glutamate (R04188, EC 2.6.1.22). Catalysed by 4-aminobutyrate aminotransferase / (S)-3-amino-2-methylpropionate transaminase / 5-aminovalerate transaminase: gabT (RI845_01685).

Modules complete in this genome:
* Leucine degradation, leucine => acetoacetate + acetyl-CoA (M00036)
